One subsystem of EMBL GEMs Nocardia niigatensis NBRC 100131, a genome-scale metabolic model of Nocardia niigatensis NBRC 100131: 22 reactions and 35 genes.
The model file names no subsystems; reactions are grouped by the subsystem or pathway that their identifiers have in BiGG, VMH, KEGG or MetaCyc, so a group may be only a fragment of its pathway.

1. Alcohol dehydrogenase (ethanol, NADP), EC 1.1.1.1, 1.1.1.184, 1.1.1.2
   Ethanol + Nicotinamide adenine dinucleotide phosphate ⇌ Acetaldehyde + H+ + Nicotinamide adenine dinucleotide phosphate - reduced  (cytosol)
   Genes: WP_040857724.1 or WP_040862114.1 or WP_040862634.1

2. Enolase, EC 4.2.1.11
   D-Glycerate 2-phosphate ⇌ H2O + Phosphoenolpyruvate  (cytosol)
   Genes: WP_040861332.1

3. Pyruvate kinase, EC 2.7.1.40
   ADP + H+ + Phosphoenolpyruvate → ATP + Pyruvate  (cytosol)
   Genes: WP_083868685.1

4. L-lactate dehydrogenase, EC 1.1.1.27
   L-Lactate + Nicotinamide adenine dinucleotide ⇌ H+ + Nicotinamide adenine dinucleotide - reduced + Pyruvate  (cytosol)
   Genes: WP_040853714.1

5. Pyruvate dehydrogenase, EC 2.3.1.12
   Coenzyme A + Nicotinamide adenine dinucleotide + Pyruvate → Acetyl-CoA + CO2 + Nicotinamide adenine dinucleotide - reduced  (cytosol)
   Genes: WP_040856370.1 and WP_040862184.1 and WP_085996875.1

6. Phosphoenolpyruvate synthase, EC 2.7.9.2
   ATP + H2O + Pyruvate → AMP + 2 H+ + Phosphoenolpyruvate + Phosphate  (cytosol)
   Genes: WP_040861574.1 or WP_083868742.1

7. Glycine-cleavage complex, EC 1.8.1.4
   Nicotinamide adenine dinucleotide + Dihydrolipolprotein → H+ + Nicotinamide adenine dinucleotide - reduced + Lipoylprotein  (cytosol)
   Genes: WP_040856347.1

8. Hexokinase (D-glucose:ATP), EC 2.7.1.2
   ATP + D-Glucose → ADP + D-Glucose 6-phosphate + H+  (cytosol)
   Genes: WP_040856572.1 or WP_040862091.1 or WP_085996760.1

9. Glucose-6-phosphate isomerase, EC 5.3.1.9
   D-Glucose 6-phosphate ⇌ D-Fructose 6-phosphate  (cytosol)
   Genes: WP_040861684.1

10. Phosphofructokinase, EC 2.7.1.11
   ATP + D-Fructose 6-phosphate → ADP + D-Fructose 1,6-bisphosphate + H+  (cytosol)
   Genes: WP_040860505.1 and WP_051152769.1

11. Fructose-bisphosphate aldolase, EC 4.1.2.13
   D-Fructose 1,6-bisphosphate ⇌ Dihydroxyacetone phosphate + Glyceraldehyde 3-phosphate  (cytosol)
   Genes: WP_040860367.1 or WP_040862314.1

12. Triose-phosphate isomerase, EC 5.3.1.1
   Dihydroxyacetone phosphate ⇌ Glyceraldehyde 3-phosphate  (cytosol)
   Genes: WP_040858452.1

13. Glyceraldehyde-3-phosphate dehydrogenase, EC 1.2.1.59
   Glyceraldehyde 3-phosphate + Nicotinamide adenine dinucleotide + Phosphate ⇌ 3-Phospho-D-glyceroyl phosphate + H+ + Nicotinamide adenine dinucleotide - reduced  (cytosol)
   Genes: WP_040856381.1 or WP_040858456.1

14. Phosphoglycerate kinase, EC 2.7.2.3
   3-Phospho-D-glycerate + ATP ⇌ 3-Phospho-D-glyceroyl phosphate + ADP  (cytosol)
   Genes: WP_040858454.1

15. Fructose-bisphosphatase, EC 3.1.3.11
   D-Fructose 1,6-bisphosphate + H2O → D-Fructose 6-phosphate + Phosphate  (cytosol)
   Genes: WP_040861251.1 or WP_083868792.1

16. PEPCK re, EC 4.1.1.32
   GTP + Oxaloacetate → CO2 + GDP + Phosphoenolpyruvate  (cytosol)
   Genes: WP_040862397.1

17. Phosphoglycerate mutase, EC 5.4.2.12
   D-Glycerate 2-phosphate ⇌ 3-Phospho-D-glycerate  (cytosol)
   Genes: WP_040856407.1 or WP_040860173.1 or WP_040862090.1

18. 1,4-alpha-glucan branching enzyme (glycogen -> bglycogen), EC 2.4.1.18
   Glycogen → Branching glycogen  (cytosol)
   Genes: WP_040860480.1

19. Glycogen debranching enzyme (bglycogen -> glycogen), EC 2.4.1.18
   Branching glycogen → Glycogen  (cytosol)
   Genes: WP_040856794.1

20. Glycogen phosphorylase
   Glycogen + Phosphate → D-Glucose 1-phosphate  (cytosol)
   Genes: WP_040860477.1 or WP_040860480.1

21. Glucose-1-phosphate adenylyltransferase, EC 2.7.7.27
   ATP + D-Glucose 1-phosphate + H+ → ADPglucose + Diphosphate  (cytosol)
   Genes: WP_040856641.1 or WP_040861146.1

22. Glycogen synthase (ADPGlc), EC 2.4.1.21
   ADPglucose → ADP + Glycogen + H+  (cytosol)

Subsystem: Glycolysis / Gluconeogenesis